A KEGG organism pathway
Organism: Streptomyces mirabilis (Prokaryotes > Bacteria > Actinomycetota > Streptomyces)
Derived from the reference map by orthology, which does not show that the pathway is active here.
Only part of this genome's gene assignments is listed here.

Interactions and regulation (reference wiring, genes placed by orthology)
Key: -> activation, -| inhibition, => induced expression, =| repressed expression, --- binding, -+- dissociation, ..> indirect effect, -/- lost interaction, ... state change.
Orthophosphate is linked to SMIR_20370 [senX3] (relation type not given)
Copper is linked to SMIR_05970 [cusS] (relation type not given)
CO is linked to SMIR_18870 [devS] (relation type not given)
Nitric oxide is linked to SMIR_18870 [devS] (relation type not given)
Oxygen is linked to SMIR_34900 [prrB] (relation type not given)
SMIR_22995 [mtrB] -> mtrA (phosphorylation)
mtrA => dnaA

Genes
SMIR_07815: GDP-mannose 6-dehydrogenase [K00066; EC 1.1.1.132]
SMIR_18855: cytochrome bd ubiquinol oxidase subunit I [K00425; EC 7.1.1.7]
SMIR_35485: cytochrome bd ubiquinol oxidase subunit I [K00425; EC 7.1.1.7]
cydB (SMIR_18860): cytochrome d ubiquinol oxidase subunit II [K00426; EC 7.1.1.7]
SMIR_35480: cytochrome bd ubiquinol oxidase subunit II [K00426; EC 7.1.1.7]
SMIR_09510: [protein-PII] uridylyltransferase [K00990; EC 2.7.7.59]
SMIR_23945: glycoside hydrolase family 6 protein [K01179; EC 3.2.1.4]
SMIR_35920: glutaminase [K01425; EC 3.5.1.2]
kdpA (SMIR_03985): potassium-transporting ATPase potassium-binding subunit [K01546]
kdpA (SMIR_04015): potassium-transporting ATPase potassium-binding subunit [K01546]
kdpA (SMIR_37010): potassium-transporting ATPase potassium-binding subunit [K01546]
kdpB (SMIR_03975): potassium-transporting ATPase ATP-binding subunit [K01547; EC 7.2.2.6]
kdpB (SMIR_04010): potassium-transporting ATPase ATP-binding subunit [K01547; EC 7.2.2.6]
kdpB (SMIR_04070): potassium-transporting ATPase ATP-binding subunit [K01547; EC 7.2.2.6]
kdpB (SMIR_37015): potassium-transporting ATPase ATP-binding subunit [K01547; EC 7.2.2.6]
wecB (SMIR_15450): UDP-N-acetylglucosamine 2-epimerase (non-hydrolysing) [K01791; EC 5.1.3.14]
pstS (SMIR_19915): (GenBank) phosphate ABC transporter substrate-binding protein PstS [K02040]
SMIR_23835: substrate-binding domain-containing protein [K02040]
SMIR_29570: heme a synthase [K02259; EC 1.17.99.9]
cpaB (SMIR_12630): pilus assembly protein CpaB [K02279]
dnaA (SMIR_18570): chromosomal replication initiator protein [K02313]
whiG (SMIR_09390): RNA polymerase sigma factor FliA [K02405]
uraH (SMIR_05835): (GenBank) hydroxyisourate hydrolase [K07127; EC 3.5.2.17]
SMIR_05970: two-component system, OmpR family, heavy metal sensor histidine kinase CusS [K07644; EC 2.7.13.3]
SMIR_22995: HAMP domain-containing histidine kinase [K07654; EC 2.7.13.3]
SMIR_34900: two-component system, OmpR family, sensor histidine kinase PrrB [K07655; EC 2.7.13.3]
SMIR_20005: response regulator transcription factor [K07669]
mtrA (SMIR_22990): two-component system, OmpR family, response regulator MtrA [K07670]
SMIR_08500: two-component system, NarL family, sensor histidine kinase UhpB [K07675; EC 2.7.13.3]
SMIR_18870: two-component system, NarL family, sensor histidine kinase DevS [K07682; EC 2.7.13.3]
SMIR_20370: two-component system, OmpR family, sensor histidine kinase SenX3 [K07768; EC 2.7.13.3]
SMIR_10565: cation:dicarboxylase symporter family transporter [K11103]
SMIR_34685: cation:dicarboxylase symporter family transporter [K11103]
dctA (SMIR_39740): (GenBank) C4-dicarboxylate transporter DctA [K11103]
SMIR_27680: vancomycin resistance protein VanJ [K18353]
SMIR_03285: cellulose 1,4-beta-cellobiosidase [K19668; EC 3.2.1.91]
SMIR_04430: class I lanthipeptide synthase [K20483; EC 3.13.2.4]
SMIR_04435: class I lanthipeptide synthase [K20484; EC 3.13.2.4]

The pathway described above: Two-component system - Streptomyces mirabilis
KEGG pathway smib02020
Class: Environmental Information Processing > Signal transduction

Two-component signal transduction systems enable bacteria to sense, respond, and adapt to changes in their environment or in their intracellular state. Each two-component system consists of a sensor protein-histidine kinase (HK) and a response regulator (RR). In the prototypical two-component pathway, the sensor HK phosphorylates its own conserved His residue in response to a signal(s) in the environment. Subsequently, the phosphoryl group of HK is transferred onto a specific Asp residue on the RR. The activated RR can then effect changes in cellular physiology, often by regulating gene expression. Two-component pathways thus often enable cells to sense and respond to stimuli by inducing changes in transcription.
